Organism: Dyadobacter psychrotolerans. Proteins placed by automatic annotation (unreviewed entries).

Sub-pathway: IMP from hypoxanthine
Step 1 of 1: hypoxanthine phosphoribosyltransferase (EC 2.4.2.8). Genes: hpt (E0F88_29535, A0A4R5D925)
  IMP + diphosphate = hypoxanthine + 5-phospho-alpha-D-ribose 1-diphosphate [RHEA:17973]
  GMP + diphosphate = guanine + 5-phospho-alpha-D-ribose 1-diphosphate [RHEA:25424]

Pathway: IMP biosynthesis via salvage pathway (purine metabolism) in Dyadobacter psychrotolerans.
